MapMan bin: Chromatin organisation > nucleosome remodeling > CHD chromatin remodeling activities > CHD3-type chromatin remodeling factor (PKL/PKR)
Species: Olea europaea
Database: MapMan bin assignment (PLAZA 5.0)
Identifier: 12.4.7.2
Parent bin: Chromatin organisation > nucleosome remodeling > CHD chromatin remodeling activities

Genes assigned to this bin (2):
- Oeu012636.1
- Oeu056768.1
